Organism: Aquilegia coerulea
Source: PlantRegMap
Method: promoter scan with the factor's binding motif, no further support

Genes with the motif in their promoter (1931):
Aqcoe4G063900, Aqcoe3G024300, Aqcoe2G324000, Aqcoe3G384700, Aqcoe3G342500, Aqcoe4G083800, Aqcoe1G383900, Aqcoe5G174600, Aqcoe1G458800, Aqcoe2G297700, Aqcoe3G295900, Aqcoe5G434600, Aqcoe5G154300, Aqcoe3G090200, Aqcoe6G314900, Aqcoe7G266900, Aqcoe4G263500, Aqcoe7G412700, Aqcoe7G393200, Aqcoe7G183000, Aqcoe1G155300, Aqcoe5G466000, Aqcoe7G149300, Aqcoe7G339000, Aqcoe5G069400,
Aqcoe4G016500, Aqcoe4G289500, Aqcoe4G107200, Aqcoe3G290800, Aqcoe7G167600, Aqcoe2G045500, Aqcoe1G403100, Aqcoe2G064000, Aqcoe7G055400, Aqcoe3G008100, Aqcoe7G424200, Aqcoe2G132300, Aqcoe2G247800, Aqcoe7G316600, Aqcoe2G287400, Aqcoe3G266900, Aqcoe1G417500, Aqcoe1G178500, Aqcoe2G140600, Aqcoe7G434100, Aqcoe1G406000, Aqcoe4G002300, Aqcoe5G012000, Aqcoe5G189600, Aqcoe7G098300,
Aqcoe7G273300, Aqcoe6G248600, Aqcoe1G442400, Aqcoe4G064300, Aqcoe4G005500, Aqcoe3G380700, Aqcoe3G237400, Aqcoe3G161600, Aqcoe3G411800, Aqcoe5G184900, Aqcoe7G042300, Aqcoe3G420900, Aqcoe1G035200, Aqcoe1G429700, Aqcoe7G357000, Aqcoe5G289800, Aqcoe1G322200, Aqcoe0444s0001, Aqcoe1G192500, Aqcoe1G467900, Aqcoe4G194400, Aqcoe3G414100, Aqcoe6G244900, Aqcoe6G000100, Aqcoe7G017100,
Aqcoe1G109900, Aqcoe2G356800, Aqcoe0416s0004, Aqcoe2G212600, Aqcoe6G055200, Aqcoe1G406700, Aqcoe5G266500, Aqcoe3G442900, Aqcoe3G297900, Aqcoe2G387400, Aqcoe7G006100, Aqcoe3G423100, Aqcoe5G369900, Aqcoe1G321300, Aqcoe1G321500, Aqcoe5G111400, Aqcoe5G390900, Aqcoe3G355100, Aqcoe7G394300, Aqcoe4G188900, Aqcoe4G309300, Aqcoe1G400700, Aqcoe2G048900, Aqcoe7G000300, Aqcoe3G085600,
Aqcoe3G118700, Aqcoe2G022300, Aqcoe3G406600, Aqcoe3G229700, Aqcoe7G325200, Aqcoe7G272400, Aqcoe4G059900, Aqcoe2G224300, Aqcoe6G264500, Aqcoe2G125200, Aqcoe5G285400, Aqcoe5G013600, Aqcoe4G274100, Aqcoe1G307100, Aqcoe3G187300, Aqcoe2G411000, Aqcoe1G233300, Aqcoe2G227600, Aqcoe2G264900, Aqcoe7G267600, Aqcoe2G349000, Aqcoe3G072900, Aqcoe3G219000, Aqcoe3G326800, Aqcoe5G019900,
Aqcoe2G282800, Aqcoe4G007100, Aqcoe2G351900, Aqcoe0024s0006, Aqcoe5G015200, Aqcoe7G373900, Aqcoe6G190100, Aqcoe7G414300, Aqcoe7G263700, Aqcoe7G343100, Aqcoe4G061800, Aqcoe1G381200, Aqcoe7G058600, Aqcoe2G090400, Aqcoe6G198000, Aqcoe5G330000, Aqcoe5G077300, Aqcoe3G180200, Aqcoe2G346500, Aqcoe3G067000, Aqcoe6G312700, Aqcoe1G045400, Aqcoe6G108500, Aqcoe6G094800, Aqcoe6G181600,
Aqcoe1G331200, Aqcoe7G023500, Aqcoe3G172300, Aqcoe1G011900, Aqcoe1G010900, Aqcoe1G005400, Aqcoe6G242200, Aqcoe5G143200, Aqcoe1G221500, Aqcoe4G190400, Aqcoe1G407600, Aqcoe4G219200, Aqcoe6G123000, Aqcoe2G291000, Aqcoe6G315900, Aqcoe7G151400, Aqcoe2G160300, Aqcoe3G353100, Aqcoe5G274000, Aqcoe7G121800, Aqcoe5G006600, Aqcoe3G423400, Aqcoe1G124300, Aqcoe2G053900, Aqcoe4G297300,
Aqcoe7G093600, Aqcoe5G212800, Aqcoe1G301600, Aqcoe6G216100, Aqcoe6G327400, Aqcoe6G025900, Aqcoe3G195000, Aqcoe3G185900, Aqcoe7G202800, Aqcoe5G154600, Aqcoe5G015700, Aqcoe6G279300, Aqcoe7G178500, Aqcoe7G224900, Aqcoe5G306100, Aqcoe2G399700, Aqcoe4G134800, Aqcoe7G286500, Aqcoe3G422500, Aqcoe5G007200, Aqcoe4G126400, Aqcoe5G475700, Aqcoe4G069400, Aqcoe2G154500, Aqcoe3G223500,
Aqcoe6G027000, Aqcoe7G404200, Aqcoe7G350600, Aqcoe1G255000, Aqcoe4G025900, Aqcoe6G111300, Aqcoe2G128000, Aqcoe1G329900, Aqcoe6G106500, Aqcoe5G182000, Aqcoe4G258000, Aqcoe5G139200, Aqcoe5G266000, Aqcoe6G289000, Aqcoe6G073100, Aqcoe1G447500, Aqcoe5G290100, Aqcoe2G421600, Aqcoe3G232100, Aqcoe4G017500, Aqcoe5G279800, Aqcoe4G183400, Aqcoe5G237000, Aqcoe2G438700, Aqcoe3G213500,
Aqcoe3G322200, Aqcoe1G267000, Aqcoe7G294100, Aqcoe4G128200, Aqcoe4G168200, Aqcoe7G150700, Aqcoe1G038400, Aqcoe4G001100, Aqcoe2G111400, Aqcoe4G270000, Aqcoe3G267600, Aqcoe2G012400, Aqcoe3G417800, Aqcoe2G314300, Aqcoe7G051400, Aqcoe3G206100, Aqcoe3G230600, Aqcoe6G166300, Aqcoe1G276500, Aqcoe5G041900, Aqcoe7G051800, Aqcoe5G074500, Aqcoe3G170800, Aqcoe5G322500, Aqcoe1G344400,
Aqcoe2G285200, Aqcoe6G209700, Aqcoe7G212800, Aqcoe5G150800, Aqcoe2G118500, Aqcoe1G277300, Aqcoe1G206100, Aqcoe4G071000, Aqcoe2G295400, Aqcoe6G073000, Aqcoe7G268400, Aqcoe1G477200, Aqcoe3G165900, Aqcoe4G205600, Aqcoe1G080600, Aqcoe1G073600, Aqcoe7G262100, Aqcoe5G242300, Aqcoe1G339500, Aqcoe4G185900, Aqcoe2G372100, Aqcoe5G068500, Aqcoe3G178900, Aqcoe7G404000, Aqcoe3G322000,
Aqcoe2G042300, Aqcoe2G181200, Aqcoe2G114300, Aqcoe7G305400, Aqcoe6G000200, Aqcoe6G112000, Aqcoe7G281100, Aqcoe1G330100, Aqcoe6G311100, Aqcoe4G194500, Aqcoe5G426200, Aqcoe3G118800, Aqcoe5G444700, Aqcoe3G189200, Aqcoe2G076300, Aqcoe7G353800, Aqcoe6G328300, Aqcoe5G096300, Aqcoe4G175300, Aqcoe4G000800, Aqcoe3G354400, Aqcoe5G395500, Aqcoe2G220200, Aqcoe6G159100, Aqcoe7G132800,
Aqcoe5G222000, Aqcoe1G493700, Aqcoe7G145000, Aqcoe3G310500, Aqcoe5G294000, Aqcoe4G292500, Aqcoe1G113900, Aqcoe6G122300, Aqcoe6G223900, Aqcoe7G108900, Aqcoe5G075800, Aqcoe7G074200, Aqcoe7G130200, Aqcoe6G014100, Aqcoe4G167900, Aqcoe2G344400, Aqcoe1G296100, Aqcoe4G231000, Aqcoe5G232300, Aqcoe0041s0004, Aqcoe4G002600, Aqcoe3G330000, Aqcoe5G333500, Aqcoe1G040700, Aqcoe5G298900,
Aqcoe5G262200, Aqcoe5G132900, Aqcoe1G132000, Aqcoe1G166200, Aqcoe3G417600, Aqcoe6G136200, Aqcoe1G306700, Aqcoe1G190800, Aqcoe7G400900, Aqcoe6G301500, Aqcoe1G210600, Aqcoe4G001700, Aqcoe3G242000, Aqcoe4G224300, Aqcoe4G199800, Aqcoe4G136300, Aqcoe7G391400, Aqcoe5G295100, Aqcoe4G040100, Aqcoe5G207900, Aqcoe5G390000, Aqcoe3G394100, Aqcoe3G270800, Aqcoe3G084500, Aqcoe3G186100,
Aqcoe6G085100, Aqcoe1G081300, Aqcoe2G145100, Aqcoe3G428600, Aqcoe5G402900, Aqcoe3G331600, Aqcoe1G176100, Aqcoe1G181700, Aqcoe2G428700, Aqcoe7G180200, Aqcoe6G061800, Aqcoe3G009600, Aqcoe2G107400, Aqcoe4G184900, Aqcoe7G130900, Aqcoe7G110800, Aqcoe7G139900, Aqcoe1G419800, Aqcoe1G368000, Aqcoe4G304100, Aqcoe7G268000, Aqcoe7G382200, Aqcoe4G240800, Aqcoe1G212200, Aqcoe3G238200,
Aqcoe3G422000, Aqcoe5G470400, Aqcoe7G441800, Aqcoe7G424800, Aqcoe2G343600, Aqcoe4G033200, Aqcoe7G075200, Aqcoe5G202400, Aqcoe5G381700, Aqcoe7G117100, Aqcoe7G307000, Aqcoe2G415600, Aqcoe7G152400, Aqcoe4G007500, Aqcoe3G105400, Aqcoe5G167700, Aqcoe4G069200, Aqcoe1G177400, Aqcoe2G404900, Aqcoe1G422600, Aqcoe3G231200, Aqcoe1046s0001, Aqcoe5G105200, Aqcoe2G304900, Aqcoe7G165300,
Aqcoe4G183900, Aqcoe4G008600, Aqcoe5G128500, Aqcoe1G265500, Aqcoe7G327600, Aqcoe6G136800, Aqcoe1G212600, Aqcoe3G170500, Aqcoe3G260700, Aqcoe2G017700, Aqcoe7G008200, Aqcoe5G064100, Aqcoe7G112400, Aqcoe5G097700, Aqcoe5G226200, Aqcoe1G170300, Aqcoe1G033900, Aqcoe3G224100, Aqcoe5G127300, Aqcoe6G311800, Aqcoe4G061000, Aqcoe0099s0002, Aqcoe5G434800, Aqcoe1G086000, Aqcoe3G394300,
Aqcoe4G289400, Aqcoe2G018400, Aqcoe1G275700, Aqcoe2G343100, Aqcoe7G116300, Aqcoe7G296100, Aqcoe1G150700, Aqcoe2G228900, Aqcoe5G216500, Aqcoe5G433900, Aqcoe7G139200, Aqcoe6G273300, Aqcoe5G003900, Aqcoe6G033000, Aqcoe1G254500, Aqcoe7G099000, Aqcoe6G259900, Aqcoe3G230100, Aqcoe2G390900, Aqcoe6G108100, Aqcoe5G140500, Aqcoe5G187700, Aqcoe1G377100, Aqcoe3G183800, Aqcoe2G429400,
Aqcoe5G340900, Aqcoe6G211600, Aqcoe5G249000, Aqcoe7G143900, Aqcoe2G231700, Aqcoe7G220800, Aqcoe5G335900, Aqcoe3G149200, Aqcoe7G087900, Aqcoe4G151900, Aqcoe4G275300, Aqcoe7G152500, Aqcoe3G040500, Aqcoe3G295400, Aqcoe4G027200, Aqcoe7G175700, Aqcoe7G150000, Aqcoe4G167400, Aqcoe3G309000, Aqcoe3G322100, Aqcoe5G416600, Aqcoe3G010500, Aqcoe6G231200, Aqcoe6G129000, Aqcoe4G070500,
Aqcoe3G386100, Aqcoe5G390300, Aqcoe5G381800, Aqcoe1G260300, Aqcoe5G231300, Aqcoe6G140800, Aqcoe5G248100, Aqcoe7G175400, Aqcoe7G263000, Aqcoe1G234400, Aqcoe6G261600, Aqcoe1G220500, Aqcoe7G325100, Aqcoe1G070800, Aqcoe5G254800, Aqcoe6G256700, Aqcoe3G107500, Aqcoe7G442900, Aqcoe3G144500, Aqcoe4G238500, Aqcoe7G254600, Aqcoe7G056700, Aqcoe7G104900, Aqcoe2G057500, Aqcoe6G171200,
Aqcoe5G278700, Aqcoe2G393400, Aqcoe5G062900, Aqcoe3G208800, Aqcoe2G087100, Aqcoe6G315200, Aqcoe1G236600, Aqcoe3G294400, Aqcoe5G444100, Aqcoe0017s0003, Aqcoe6G167400, Aqcoe5G447000, Aqcoe6G095700, Aqcoe6G202500, Aqcoe4G020000, Aqcoe7G084000, Aqcoe2G355600, Aqcoe6G034000, Aqcoe4G025300, Aqcoe3G157900, Aqcoe2G009300, Aqcoe2G002400, Aqcoe2G153800, Aqcoe1G487400, Aqcoe1G450600,
Aqcoe4G046000, Aqcoe1G005800, Aqcoe6G286600, Aqcoe3G402600, Aqcoe2G239800, Aqcoe4G096200, Aqcoe3G420600, Aqcoe7G239500, Aqcoe6G090400, Aqcoe3G329800, Aqcoe1G493400, Aqcoe7G049700, Aqcoe4G209700, Aqcoe7G438000, Aqcoe1G290000, Aqcoe5G276500, Aqcoe1G075500, Aqcoe6G249200, Aqcoe5G223000, Aqcoe4G048900, Aqcoe7G426400, Aqcoe3G195300, Aqcoe5G465100, Aqcoe4G105300, Aqcoe5G012200,
Aqcoe3G103300, Aqcoe1G318200, Aqcoe6G100100, Aqcoe5G249500, Aqcoe6G029300, Aqcoe2G102500, Aqcoe5G027700, Aqcoe5G171000, Aqcoe3G208900, Aqcoe7G421200, Aqcoe6G158200, Aqcoe5G000600, Aqcoe7G175300, Aqcoe2G040500, Aqcoe6G325700, Aqcoe5G401700, Aqcoe6G159200, Aqcoe1G099100, Aqcoe6G313600, Aqcoe5G278800, Aqcoe6G294700, Aqcoe2G255600, Aqcoe3G235400, Aqcoe6G195900, Aqcoe3G098300,
Aqcoe2G174700, Aqcoe5G249700, Aqcoe5G118500, Aqcoe3G260600, Aqcoe7G089800, Aqcoe7G378200, Aqcoe2G312600, Aqcoe1G342200, Aqcoe2G297500, Aqcoe5G012100, Aqcoe1G158600, Aqcoe2G414500, Aqcoe5G130600, Aqcoe3G070900, Aqcoe7G126300, Aqcoe5G328400, Aqcoe6G203800, Aqcoe2G098300, Aqcoe1G450800, Aqcoe5G051500, Aqcoe2G197200, Aqcoe5G294300, Aqcoe3G314200, Aqcoe7G091100, Aqcoe5G196100,
Aqcoe3G064700, Aqcoe4G270100, Aqcoe1G126700, Aqcoe1G458500, Aqcoe1G026200, Aqcoe6G207900, Aqcoe2G136000, Aqcoe3G338400, Aqcoe6G264900, Aqcoe4G089000, Aqcoe5G066400, Aqcoe3G171700, Aqcoe5G390200, Aqcoe3G272000, Aqcoe5G226800, Aqcoe5G355200, Aqcoe7G370300, Aqcoe6G264100, Aqcoe3G407100, Aqcoe5G266200, Aqcoe1G373000, Aqcoe5G185400, Aqcoe7G109400, Aqcoe6G010500, Aqcoe1G231500,
Aqcoe5G105400, Aqcoe5G254900, Aqcoe3G215600, Aqcoe6G228600, Aqcoe3G181800, Aqcoe5G452700, Aqcoe4G152200, Aqcoe3G074100, Aqcoe2G343000, Aqcoe1G091400, Aqcoe6G305700, Aqcoe7G198900, Aqcoe6G075300, Aqcoe1G317200, Aqcoe5G007700, Aqcoe1G219900, Aqcoe4G224100, Aqcoe4G284100, Aqcoe2G236700, Aqcoe5G315600, Aqcoe2G366100, Aqcoe7G414100, Aqcoe1G281200, Aqcoe3G236700, Aqcoe4G084400,
Aqcoe5G322300, Aqcoe5G059700, Aqcoe4G153600, Aqcoe6G279100, Aqcoe5G076900, Aqcoe6G255100, Aqcoe4G041900, Aqcoe3G167000, Aqcoe5G334400, Aqcoe4G113600, Aqcoe1G381400, Aqcoe4G309100, Aqcoe1G214800, Aqcoe7G215100, Aqcoe7G002700, Aqcoe3G000300, Aqcoe3G115000, Aqcoe4G038800, Aqcoe7G330000, Aqcoe2G101600, Aqcoe7G100600, Aqcoe4G162300, Aqcoe6G118000, Aqcoe5G402600, Aqcoe2G056300,
Aqcoe5G476400, Aqcoe5G398600, Aqcoe3G131000, Aqcoe1G416000, Aqcoe5G118000, Aqcoe3G074800, Aqcoe6G318200, Aqcoe3G355500, Aqcoe1G047900, Aqcoe1G428000, Aqcoe4G253300, Aqcoe1G053200, Aqcoe3G410900, Aqcoe3G372500, Aqcoe5G126800, Aqcoe7G120300, Aqcoe5G425300, Aqcoe1G247400, Aqcoe2G320400, Aqcoe2G437100, Aqcoe5G081200, Aqcoe1G364300, Aqcoe6G168600, Aqcoe4G252000, Aqcoe7G392200,
Aqcoe3G132600, Aqcoe1G293200, Aqcoe4G024800, Aqcoe2G018600, Aqcoe3G345700, Aqcoe7G114900, Aqcoe4G281400, Aqcoe5G150400, Aqcoe5G319400, Aqcoe7G355100, Aqcoe6G090300, Aqcoe5G349500, Aqcoe2G016200, Aqcoe5G279600, Aqcoe5G376800, Aqcoe7G381600, Aqcoe7G310500, Aqcoe1G452300, Aqcoe3G299600, Aqcoe5G434500, Aqcoe5G027600, Aqcoe3G421900, Aqcoe1G331600, Aqcoe2G175600, Aqcoe2G217800,
Aqcoe7G180000, Aqcoe1G338900, Aqcoe7G402600, Aqcoe7G223400, Aqcoe2G339000, Aqcoe2G268900, Aqcoe4G293700, Aqcoe3G135400, Aqcoe2G290500, Aqcoe6G173600, Aqcoe4G035500, Aqcoe1G346900, Aqcoe1G074200, Aqcoe1G034900, Aqcoe5G144400, Aqcoe6G269900, Aqcoe2G118700, Aqcoe6G246000, Aqcoe4G112100, Aqcoe5G392000, Aqcoe1G197700, Aqcoe4G072200, Aqcoe5G472900, Aqcoe4G278300, Aqcoe5G180400,
Aqcoe7G262200, Aqcoe7G065300, Aqcoe5G206900, Aqcoe3G120000, Aqcoe5G361100, Aqcoe4G041400, Aqcoe7G046900, Aqcoe1062s0001, Aqcoe1G440100, Aqcoe5G429300, Aqcoe1G413000, Aqcoe3G278500, Aqcoe7G254200, Aqcoe4G089600, Aqcoe3G047400, Aqcoe1G482000, Aqcoe1G441600, Aqcoe3G299500, Aqcoe5G020200, Aqcoe1G107200, Aqcoe3G094200, Aqcoe6G323900, Aqcoe7G137200, Aqcoe2G137300, Aqcoe1G139400,
Aqcoe4G130200, Aqcoe1G281100, Aqcoe5G047900, Aqcoe2G100300, Aqcoe5G100700, Aqcoe7G275700, Aqcoe1G303800, Aqcoe2G289900, Aqcoe7G154100, Aqcoe2G411200, Aqcoe1G274600, Aqcoe2G157100, Aqcoe5G180900, Aqcoe7G272600, Aqcoe4G307500, Aqcoe2G318100, Aqcoe2G058400, Aqcoe1G291500, Aqcoe6G261900, Aqcoe3G306900, Aqcoe6G234200, Aqcoe3G173600, Aqcoe7G282300, Aqcoe0416s0002, Aqcoe7G269800,
Aqcoe3G021700, Aqcoe2G319400, Aqcoe7G048500, Aqcoe3G198800, Aqcoe5G157500, Aqcoe3G184500, Aqcoe1G227300, Aqcoe5G299400, Aqcoe3G306700, Aqcoe4G113400, Aqcoe2G144000, Aqcoe2G386100, Aqcoe2G409000, Aqcoe1G361700, Aqcoe2G309100, Aqcoe5G050900, Aqcoe5G152400, Aqcoe3G240100, Aqcoe1G438700, Aqcoe2G242600, Aqcoe6G303600, Aqcoe3G093000, Aqcoe1G180100, Aqcoe3G394400, Aqcoe1G177600,
Aqcoe1G001100, Aqcoe1G212500, Aqcoe6G228000, Aqcoe1G153700, Aqcoe0088s0001, Aqcoe7G434500, Aqcoe5G226700, Aqcoe1G234200, Aqcoe2G094800, Aqcoe2G337800, Aqcoe1G245200, Aqcoe3G002300, Aqcoe1G394600, Aqcoe5G400000, Aqcoe3G226600, Aqcoe2G240700, Aqcoe5G209400, Aqcoe3G442200, Aqcoe3G125200, Aqcoe1G277600, Aqcoe2G057400, Aqcoe1G236500, Aqcoe1G396700, Aqcoe7G371800, Aqcoe1G083400,
Aqcoe7G315100, Aqcoe3G379800, Aqcoe7G043200, Aqcoe7G421400, Aqcoe5G243300, Aqcoe2G377300, Aqcoe5G257800, Aqcoe4G054500, Aqcoe1G164400, Aqcoe6G034300, Aqcoe4G311700, Aqcoe5G049400, Aqcoe7G283200, Aqcoe2G277200, Aqcoe6G064600, Aqcoe7G240600, Aqcoe3G122200, Aqcoe4G079100, Aqcoe5G445000, Aqcoe5G097800, Aqcoe3G417700, Aqcoe4G309200, Aqcoe7G195400, Aqcoe7G110600, Aqcoe5G142400,
Aqcoe6G320700, Aqcoe7G040200, Aqcoe5G119600, Aqcoe3G053400, Aqcoe5G234500, Aqcoe6G316900, Aqcoe6G192400, Aqcoe5G290300, Aqcoe0082s0005, Aqcoe7G359200, Aqcoe6G214000, Aqcoe3G188300, Aqcoe5G446600, Aqcoe3G274500, Aqcoe5G139400, Aqcoe6G223100, Aqcoe1G357800, Aqcoe1G189100, Aqcoe4G095500, Aqcoe3G314100, Aqcoe1G226700, Aqcoe7G203600, Aqcoe1G242100, Aqcoe7G319400, Aqcoe1G373600,
Aqcoe3G303700, Aqcoe7G251500, Aqcoe5G361200, Aqcoe2G310900, Aqcoe2G212800, Aqcoe7G254100, Aqcoe2G068700, Aqcoe4G078600, Aqcoe1G278000, Aqcoe7G364100, Aqcoe6G050200, Aqcoe7G386700, Aqcoe4G197300, Aqcoe1G222200, Aqcoe6G301700, Aqcoe7G065100, Aqcoe2G163500, Aqcoe6G171600, Aqcoe5G073900, Aqcoe1G138400, Aqcoe3G288900, Aqcoe2G060500, Aqcoe1G331900, Aqcoe3G159700, Aqcoe6G014000,
Aqcoe6G158000, Aqcoe5G451700, Aqcoe5G244400, Aqcoe1G296400, Aqcoe1G249300, Aqcoe7G395200, Aqcoe7G385600, Aqcoe5G280500, Aqcoe2G267700, Aqcoe1G249600, Aqcoe6G240700, Aqcoe3G207500, Aqcoe7G299600, Aqcoe3G132900, Aqcoe2G170100, Aqcoe6G004600, Aqcoe1G048000, Aqcoe4G296700, Aqcoe6G046800, Aqcoe7G074000, Aqcoe3G332200, Aqcoe3G319100, Aqcoe1G001400, Aqcoe5G436000, Aqcoe5G411300,
Aqcoe1G503000, Aqcoe3G157800, Aqcoe4G154300, Aqcoe1G261400, Aqcoe3G133000, Aqcoe7G419000, Aqcoe5G356200, Aqcoe5G005000, Aqcoe5G240400, Aqcoe1G319000, Aqcoe2G013400, Aqcoe4G049600, Aqcoe2G379000, Aqcoe3G171000, Aqcoe7G089200, Aqcoe1G408400, Aqcoe7G109500, Aqcoe1G140600, Aqcoe5G239600, Aqcoe6G096700, Aqcoe7G024000, Aqcoe7G092800, Aqcoe6G313500, Aqcoe1G292400, Aqcoe3G178600,
Aqcoe7G436900, Aqcoe5G134500, Aqcoe3G307100, Aqcoe3G188900, Aqcoe3G051900, Aqcoe3G127900, Aqcoe1G113700, Aqcoe5G188900, Aqcoe2G110000, Aqcoe1G196200, Aqcoe7G396500, Aqcoe7G091000, Aqcoe1G221000, Aqcoe4G199100, Aqcoe6G296000, Aqcoe5G001600, Aqcoe3G100900, Aqcoe6G100200, Aqcoe6G221500, Aqcoe5G427200, Aqcoe1G047300, Aqcoe3G243800, Aqcoe5G089000, Aqcoe7G419700, Aqcoe4G040200,
Aqcoe1G274800, Aqcoe4G147500, Aqcoe7G115200, Aqcoe1G328800, Aqcoe6G326200, Aqcoe1G345900, Aqcoe1G281900, Aqcoe4G278100, Aqcoe7G255000, Aqcoe5G297300, Aqcoe7G056000, Aqcoe7G347300, Aqcoe3G344900, Aqcoe2G406000, Aqcoe2G297400, Aqcoe1G205900, Aqcoe5G023500, Aqcoe6G270300, Aqcoe4G239000, Aqcoe1G202000, Aqcoe1G227800, Aqcoe5G008800, Aqcoe5G340300, Aqcoe3G117800, Aqcoe2G368100,
Aqcoe7G067000, Aqcoe5G080900, Aqcoe2G056100, Aqcoe6G155400, Aqcoe6G273100, Aqcoe5G409700, Aqcoe5G217900, Aqcoe7G010400, Aqcoe5G189300, Aqcoe3G272300, Aqcoe7G321700, Aqcoe5G146700, Aqcoe6G328700, Aqcoe2G324100, Aqcoe4G202700, Aqcoe7G001700, Aqcoe1G283000, Aqcoe4G235200, Aqcoe7G041500, Aqcoe1G416100, Aqcoe3G254000, Aqcoe7G002100, Aqcoe3G318600, Aqcoe1G185500, Aqcoe4G193800,
Aqcoe7G090300, Aqcoe5G054000, Aqcoe1G106300, Aqcoe7G178700, Aqcoe6G317500, Aqcoe6G092400, Aqcoe3G361300, Aqcoe5G107800, Aqcoe1G198300, Aqcoe2G437600, Aqcoe2G051000, Aqcoe3G029900, Aqcoe5G315100, Aqcoe5G269800, Aqcoe4G057200, Aqcoe1G410500, Aqcoe5G279900, Aqcoe6G299900, Aqcoe7G309600, Aqcoe2G164300, Aqcoe5G146200, Aqcoe2G061800, Aqcoe2G240900, Aqcoe7G346700, Aqcoe1G131000,
Aqcoe7G002800, Aqcoe2G285400, Aqcoe5G329700, Aqcoe5G427000, Aqcoe5G410700, Aqcoe5G188300, Aqcoe2G064300, Aqcoe2G434900, Aqcoe1G383000, Aqcoe7G309500, Aqcoe1G292800, Aqcoe1G110700, Aqcoe5G343100, Aqcoe3G191400, Aqcoe7G026100, Aqcoe3G255600, Aqcoe1G100600, Aqcoe3G100500, Aqcoe6G288000, Aqcoe7G440000, Aqcoe2G413700, Aqcoe5G432700, Aqcoe4G173900, Aqcoe2G058500, Aqcoe4G101500,
Aqcoe2G207000, Aqcoe7G418900, Aqcoe7G239800, Aqcoe4G020400, Aqcoe1G499400, Aqcoe2G201300, Aqcoe1G341400, Aqcoe6G128500, Aqcoe4G090100, Aqcoe4G140700, Aqcoe7G042200, Aqcoe4G211600, Aqcoe1G168000, Aqcoe1G355400, Aqcoe7G173400, Aqcoe5G202200, Aqcoe6G019400, Aqcoe7G369500, Aqcoe3G047100, Aqcoe4G308900, Aqcoe6G096500, Aqcoe6G178100, Aqcoe2G335800, Aqcoe3G101600, Aqcoe2G071300,
Aqcoe7G432300, Aqcoe1G496200, Aqcoe5G334700, Aqcoe4G278400, Aqcoe2G250800, Aqcoe3G263400, Aqcoe2G338400, Aqcoe6G070200, Aqcoe5G176300, Aqcoe6G124300, Aqcoe1G484800, Aqcoe5G297000, Aqcoe7G302800, Aqcoe5G356300, Aqcoe6G077500, Aqcoe1G320500, Aqcoe7G442700, Aqcoe5G239000, Aqcoe7G206400, Aqcoe5G121700, Aqcoe2G144500, Aqcoe0017s0012, Aqcoe1G230300, Aqcoe5G406800, Aqcoe1G183000,
Aqcoe1G428400, Aqcoe7G073000, Aqcoe5G001500, Aqcoe3G181600, Aqcoe5G256400, Aqcoe4G129500, Aqcoe2G365600, Aqcoe7G258900, Aqcoe5G336200, Aqcoe7G048100, Aqcoe0009s0019, Aqcoe6G122400, Aqcoe1G361300, Aqcoe7G244900, Aqcoe7G050600, Aqcoe2G178600, Aqcoe1G273600, Aqcoe7G266300, Aqcoe7G057800, Aqcoe4G025800, Aqcoe1G163500, Aqcoe3G257000, Aqcoe3G172000, Aqcoe1G497200, Aqcoe5G464400,
Aqcoe6G276100, Aqcoe1G058300, Aqcoe5G017500, Aqcoe2G350600, Aqcoe7G409600, Aqcoe7G398400, Aqcoe3G434500, Aqcoe7G087100, Aqcoe6G159400, Aqcoe4G181100, Aqcoe1G493800, Aqcoe1G054100, Aqcoe5G349000, Aqcoe1G346100, Aqcoe2G246000, Aqcoe1G399200, Aqcoe2G207700, Aqcoe5G409400, Aqcoe3G026600, Aqcoe1G063800, Aqcoe4G295800, Aqcoe7G173100, Aqcoe1G255300, Aqcoe3G259800, Aqcoe4G013200,
Aqcoe5G130900, Aqcoe3G126500, Aqcoe2G275600, Aqcoe3G144800, Aqcoe2G136400, Aqcoe1G029000, Aqcoe2G013600, Aqcoe6G029200, Aqcoe4G041700, Aqcoe1G186100, Aqcoe3G060500, Aqcoe3G202700, Aqcoe3G232300, Aqcoe1G447900, Aqcoe6G214200, Aqcoe2G028000, Aqcoe7G148700, Aqcoe5G419000, Aqcoe5G317600, Aqcoe6G080000, Aqcoe5G211300, Aqcoe7G024600, Aqcoe5G470900, Aqcoe1G094700, Aqcoe6G002100,
Aqcoe7G360900, Aqcoe5G262300, Aqcoe2G164500, Aqcoe4G216500, Aqcoe1G497900, Aqcoe7G016000, Aqcoe7G368500, Aqcoe1G305400, Aqcoe7G031400, Aqcoe1G242400, Aqcoe3G307400, Aqcoe7G391800, Aqcoe1G387400, Aqcoe3G207200, Aqcoe2G136300, Aqcoe3G194500, Aqcoe5G204900, Aqcoe6G071000, Aqcoe3G097900, Aqcoe4G213600, Aqcoe7G201000, Aqcoe3G360300, Aqcoe1G064600, Aqcoe3G034000, Aqcoe3G201300,
Aqcoe7G195700, Aqcoe3G020400, Aqcoe3G244500, Aqcoe7G386100, Aqcoe6G256800, Aqcoe2G355000, Aqcoe7G413200, Aqcoe4G232800, Aqcoe2G012600, Aqcoe7G438300, Aqcoe1G203500, Aqcoe4G131800, Aqcoe4G050800, Aqcoe4G122800, Aqcoe7G046100, Aqcoe6G094100, Aqcoe1G027700, Aqcoe3G058300, Aqcoe7G273600, Aqcoe6G069100, Aqcoe6G099100, Aqcoe1G015700, Aqcoe5G306500, Aqcoe3G271200, Aqcoe1G140100,
Aqcoe7G306300, Aqcoe4G128700, Aqcoe7G386800, Aqcoe7G092500, Aqcoe5G290900, Aqcoe3G150700, Aqcoe2G010200, Aqcoe7G159900, Aqcoe1G145500, Aqcoe3G260300, Aqcoe5G118800, Aqcoe7G303200, Aqcoe2G097100, Aqcoe1G126900, Aqcoe7G047600, Aqcoe4G091500, Aqcoe2G002300, Aqcoe6G052500, Aqcoe1G094100, Aqcoe1G388300, Aqcoe3G190200, Aqcoe3G293000, Aqcoe5G139300, Aqcoe7G260600, Aqcoe2G364900,
Aqcoe6G307100, Aqcoe1G345000, Aqcoe2G184700, Aqcoe3G233300, Aqcoe6G074900, Aqcoe7G333200, Aqcoe6G023000, Aqcoe5G211200, Aqcoe1G142600, Aqcoe7G218800, Aqcoe2G317800, Aqcoe2G208900, Aqcoe2G147300, Aqcoe1G177100, Aqcoe1G469500, Aqcoe1G166700, Aqcoe7G006000, Aqcoe6G066000, Aqcoe3G316800, Aqcoe3G410500, Aqcoe4G118100, Aqcoe4G019100, Aqcoe6G227600, Aqcoe3G387600, Aqcoe7G389700,
Aqcoe5G177400, Aqcoe4G043400, Aqcoe1G479700, Aqcoe5G184800, Aqcoe6G208000, Aqcoe3G008400, Aqcoe2G377800, Aqcoe7G190600, Aqcoe6G155300, Aqcoe7G349200, Aqcoe5G100100, Aqcoe2G425500, Aqcoe7G257300, Aqcoe7G174700, Aqcoe5G050700, Aqcoe4G307700, Aqcoe6G068200, Aqcoe1G166900, Aqcoe1G051200, Aqcoe5G449800, Aqcoe6G131800, Aqcoe3G134200, Aqcoe2G276800, Aqcoe2G167500, Aqcoe2G240400,
Aqcoe6G052900, Aqcoe6G046900, Aqcoe3G145900, Aqcoe2G417200, Aqcoe6G052000, Aqcoe5G398700, Aqcoe5G304500, Aqcoe7G151000, Aqcoe4G293200, Aqcoe1G482500, Aqcoe1G138300, Aqcoe3G101300, Aqcoe0157s0002, Aqcoe7G326600, Aqcoe2G316400, Aqcoe4G125600, Aqcoe7G028200, Aqcoe3G127600, Aqcoe7G004700, Aqcoe4G176000, Aqcoe3G149300, Aqcoe5G167100, Aqcoe2G102100, Aqcoe1G199500, Aqcoe2G127100,
Aqcoe2G172700, Aqcoe5G117700, Aqcoe6G008400, Aqcoe2G166600, Aqcoe6G280200, Aqcoe5G000700, Aqcoe7G355500, Aqcoe1G205400, Aqcoe3G284500, Aqcoe2G031400, Aqcoe1G221600, Aqcoe5G361000, Aqcoe5G253900, Aqcoe5G277400, Aqcoe3G119700, Aqcoe1G460800, Aqcoe4G297600, Aqcoe5G315200, Aqcoe1G318800, Aqcoe5G070700, Aqcoe3G404500, Aqcoe2G123000, Aqcoe7G116400, Aqcoe5G175100, Aqcoe1G160700,
Aqcoe5G242000, Aqcoe1G227200, Aqcoe5G178800, Aqcoe3G260400, Aqcoe7G267800, Aqcoe2G102000, Aqcoe3G049400, Aqcoe5G209500, Aqcoe3G298300, Aqcoe1G034000, Aqcoe7G362400, Aqcoe6G220700, Aqcoe5G391300, Aqcoe5G255600, Aqcoe6G129100, Aqcoe6G148300, Aqcoe3G308500, Aqcoe6G161000, Aqcoe3G317300, Aqcoe6G018000, Aqcoe5G285300, Aqcoe4G110100, Aqcoe2G242500, Aqcoe2G015800, Aqcoe1G468400,
Aqcoe7G164300, Aqcoe1G032000, Aqcoe2G359900, Aqcoe1G074700, Aqcoe3G119900, Aqcoe3G051700, Aqcoe1G331400, Aqcoe2G341900, Aqcoe2G017600, Aqcoe3G013700, Aqcoe5G393700, Aqcoe7G023400, Aqcoe1G342100, Aqcoe6G019500, Aqcoe7G236900, Aqcoe4G172700, Aqcoe2G005700, Aqcoe7G043500, Aqcoe1G323200, Aqcoe5G190400, Aqcoe5G364200, Aqcoe6G220500, Aqcoe1G467000, Aqcoe1G000400, Aqcoe0083s0001,
Aqcoe7G291900, Aqcoe5G267700, Aqcoe4G056600, Aqcoe6G105300, Aqcoe1G046400, Aqcoe6G318700, Aqcoe7G183300, Aqcoe7G020500, Aqcoe2G157800, Aqcoe1G394500, Aqcoe7G308900, Aqcoe3G025900, Aqcoe1G081900, Aqcoe1G503100, Aqcoe5G357700, Aqcoe1G303900, Aqcoe4G186600, Aqcoe4G294600, Aqcoe1G460700, Aqcoe3G278300, Aqcoe5G327100, Aqcoe6G325200, Aqcoe1G412300, Aqcoe4G042100, Aqcoe5G015300,
Aqcoe4G016800, Aqcoe5G019800, Aqcoe1G421400, Aqcoe2G303300, Aqcoe6G061100, Aqcoe7G216300, Aqcoe6G008300, Aqcoe2G318800, Aqcoe4G077100, Aqcoe1G033800, Aqcoe7G122400, Aqcoe1G341500, Aqcoe7G054100, Aqcoe3G074000, Aqcoe1G267100, Aqcoe5G277100, Aqcoe6G196600, Aqcoe1G473600, Aqcoe3G441500, Aqcoe2G006600, Aqcoe7G080100, Aqcoe3G183000, Aqcoe6G030500, Aqcoe6G222400, Aqcoe1G422300,
Aqcoe1G249900, Aqcoe6G258100, Aqcoe1G205200, Aqcoe1G310200, Aqcoe3G226000, Aqcoe3G261800, Aqcoe2G256700, Aqcoe5G164000, Aqcoe1G058800, Aqcoe7G265500, Aqcoe1G021300, Aqcoe1G010600, Aqcoe4G133500, Aqcoe6G185000, Aqcoe4G256600, Aqcoe3G001000, Aqcoe5G081600, Aqcoe6G305100, Aqcoe7G423500, Aqcoe7G273100, Aqcoe3G310100, Aqcoe1G115200, Aqcoe5G430600, Aqcoe6G081500, Aqcoe4G225000,
Aqcoe1G193500, Aqcoe1G326000, Aqcoe6G327200, Aqcoe7G055000, Aqcoe5G251300, Aqcoe4G237500, Aqcoe7G214500, Aqcoe1G174000, Aqcoe7G434600, Aqcoe2G124800, Aqcoe4G031700, Aqcoe5G326500, Aqcoe7G177300, Aqcoe6G073300, Aqcoe1G192700, Aqcoe7G351600, Aqcoe1G031700, Aqcoe5G096900, Aqcoe7G348900, Aqcoe7G079900, Aqcoe3G052400, Aqcoe3G043200, Aqcoe3G098900, Aqcoe2G431000, Aqcoe7G242100,
Aqcoe5G437600, Aqcoe4G313600, Aqcoe2G195900, Aqcoe6G007500, Aqcoe5G270900, Aqcoe1G058400, Aqcoe7G391500, Aqcoe5G419700, Aqcoe3G394000, Aqcoe3G328500, Aqcoe0017s0005, Aqcoe1G036200, Aqcoe6G205900, Aqcoe1G445800, Aqcoe0011s0001, Aqcoe6G222500, Aqcoe7G166500, Aqcoe5G353700, Aqcoe1G294100, Aqcoe6G312500, Aqcoe4G219800, Aqcoe1G482400, Aqcoe5G375700, Aqcoe1G352100, Aqcoe1G184900,
Aqcoe3G249600, Aqcoe6G291500, Aqcoe2G283300, Aqcoe1G300400, Aqcoe6G296600, Aqcoe3G032500, Aqcoe7G437400, Aqcoe1G000700, Aqcoe2G349300, Aqcoe1G297900, Aqcoe4G030000, Aqcoe5G050600, Aqcoe3G155600, Aqcoe7G336500, Aqcoe7G008300, Aqcoe4G026000, Aqcoe1G130100, Aqcoe4G201200, Aqcoe2G412900, Aqcoe7G296300, Aqcoe7G204600, Aqcoe4G270600, Aqcoe6G106400, Aqcoe2G052100, Aqcoe1G119100,
Aqcoe6G065300, Aqcoe1G101500, Aqcoe6G052400, Aqcoe2G166500, Aqcoe2G333100, Aqcoe2G047200, Aqcoe4G240900, Aqcoe5G442900, Aqcoe3G425000, Aqcoe3G009200, Aqcoe3G366000, Aqcoe5G307900, Aqcoe3G204800, Aqcoe1G158000, Aqcoe2G225700, Aqcoe2G287200, Aqcoe5G246900, Aqcoe2G323100, Aqcoe3G095900, Aqcoe1G447000, Aqcoe5G227000, Aqcoe4G178000, Aqcoe6G325800, Aqcoe3G067600, Aqcoe6G035000,
Aqcoe1G206600, Aqcoe5G003600, Aqcoe5G321800, Aqcoe2G338500, Aqcoe2G098900, Aqcoe3G180100, Aqcoe1G404000, Aqcoe7G430200, Aqcoe5G045600, Aqcoe6G210700, Aqcoe6G135300, Aqcoe4G230200, Aqcoe6G302300, Aqcoe2G250700, Aqcoe4G145500, Aqcoe1G050300, Aqcoe6G328600, Aqcoe1G147400, Aqcoe7G359400, Aqcoe1G107300, Aqcoe1G041000, Aqcoe4G263800, Aqcoe3G211900, Aqcoe3G190100, Aqcoe6G313300,
Aqcoe1G402800, Aqcoe7G089700, Aqcoe7G197100, Aqcoe1G045200, Aqcoe2G354300, Aqcoe1G284000, Aqcoe1G003100, Aqcoe5G305200, Aqcoe3G331900, Aqcoe5G261100, Aqcoe2G135200, Aqcoe6G038500, Aqcoe5G293300, Aqcoe4G019300, Aqcoe7G240000, Aqcoe1G053300, Aqcoe5G014700, Aqcoe6G047800, Aqcoe3G371300, Aqcoe5G119500, Aqcoe4G095600, Aqcoe5G043200, Aqcoe1G177800, Aqcoe3G118000, Aqcoe1G000100,
Aqcoe6G290600, Aqcoe2G177500, Aqcoe7G416100, Aqcoe3G257100, Aqcoe5G297500, Aqcoe4G189100, Aqcoe5G210900, Aqcoe2G052200, Aqcoe1G245600, Aqcoe7G175800, Aqcoe6G199000, Aqcoe7G428500, Aqcoe4G127700, Aqcoe5G297100, Aqcoe2G290100, Aqcoe2G111900, Aqcoe3G213600, Aqcoe4G245200, Aqcoe3G160700, Aqcoe1G165300, Aqcoe7G118700, Aqcoe1G025300, Aqcoe1G236900, Aqcoe5G167600, Aqcoe0429s0001,
Aqcoe5G459600, Aqcoe6G086500, Aqcoe4G001900, Aqcoe7G356900, Aqcoe6G296200, Aqcoe6G280600, Aqcoe5G224700, Aqcoe6G015200, Aqcoe2G398400, Aqcoe5G019400, Aqcoe5G073100, Aqcoe3G108500, Aqcoe3G074900, Aqcoe3G392100, Aqcoe3G362800, Aqcoe6G038700, Aqcoe2G418700, Aqcoe1G452500, Aqcoe2G225300, Aqcoe3G261700, Aqcoe5G188000, Aqcoe2G227100, Aqcoe4G200700, Aqcoe3G346600, Aqcoe1G401500,
Aqcoe5G265900, Aqcoe2G049000, Aqcoe5G158400, Aqcoe6G040900, Aqcoe6G284200, Aqcoe2G031800, Aqcoe7G181300, Aqcoe4G049400, Aqcoe5G236200, Aqcoe6G086600, Aqcoe2G337200, Aqcoe6G183600, Aqcoe7G074100, Aqcoe3G444500, Aqcoe3G173500, Aqcoe6G210600, Aqcoe5G292800, Aqcoe2G049800, Aqcoe1133s0001, Aqcoe1G474000, Aqcoe2G370000, Aqcoe7G220600, Aqcoe5G464500, Aqcoe7G196900, Aqcoe7G151800,
Aqcoe7G131500, Aqcoe5G194600, Aqcoe2G196500, Aqcoe3G055000, Aqcoe7G248100, Aqcoe7G215000, Aqcoe5G053000, Aqcoe3G017900, Aqcoe2G141000, Aqcoe7G160300, Aqcoe1G484900, Aqcoe6G047400, Aqcoe5G093600, Aqcoe3G044300, Aqcoe6G279900, Aqcoe5G369800, Aqcoe6G265600, Aqcoe4G101000, Aqcoe3G226300, Aqcoe1G112000, Aqcoe4G238300, Aqcoe4G229100, Aqcoe7G267900, Aqcoe3G231300, Aqcoe4G111500,
Aqcoe4G152000, Aqcoe4G063000, Aqcoe5G469000, Aqcoe1G366600, Aqcoe5G011000, Aqcoe5G420300, Aqcoe3G040200, Aqcoe3G427600, Aqcoe7G029300, Aqcoe7G237500, Aqcoe6G159600, Aqcoe7G109000, Aqcoe7G236400, Aqcoe6G117600, Aqcoe4G234600, Aqcoe1G028100, Aqcoe1G161700, Aqcoe4G156800, Aqcoe2G000700, Aqcoe5G232200, Aqcoe7G076900, Aqcoe7G042400, Aqcoe6G184100, Aqcoe7G346100, Aqcoe2G090000,
Aqcoe7G443400, Aqcoe3G438700, Aqcoe2G208500, Aqcoe1G204000, Aqcoe2G036000, Aqcoe6G279000, Aqcoe1G173300, Aqcoe7G385900, Aqcoe7G437500, Aqcoe5G014000, Aqcoe5G227100, Aqcoe1G028600, Aqcoe3G312300, Aqcoe6G326100, Aqcoe6G037300, Aqcoe7G361700, Aqcoe6G235200, Aqcoe6G122900, Aqcoe5G088600, Aqcoe4G280500, Aqcoe0341s0001, Aqcoe7G261600, Aqcoe2G058700, Aqcoe1G190600, Aqcoe7G296400,
Aqcoe5G237500, Aqcoe5G452500, Aqcoe5G160100, Aqcoe2G306700, Aqcoe4G237800, Aqcoe5G113000, Aqcoe6G171300, Aqcoe3G027800, Aqcoe7G052100, Aqcoe2G232300, Aqcoe7G001500, Aqcoe5G477300, Aqcoe1G268000, Aqcoe5G100500, Aqcoe3G098000, Aqcoe7G092000, Aqcoe1G347500, Aqcoe1G006000, Aqcoe5G011100, Aqcoe6G111700, Aqcoe1G005900, Aqcoe1G267700, Aqcoe4G274300, Aqcoe7G247000, Aqcoe2G196000,
Aqcoe6G026500, Aqcoe7G192800, Aqcoe6G263600, Aqcoe1G180300, Aqcoe1G319300, Aqcoe2G060800, Aqcoe1G494900, Aqcoe6G296700, Aqcoe7G127900, Aqcoe5G472800, Aqcoe1G347600, Aqcoe6G191200, Aqcoe2G029700, Aqcoe7G091800, Aqcoe3G332800, Aqcoe2G232700, Aqcoe4G078700, Aqcoe5G106300, Aqcoe4G051200, Aqcoe5G207700, Aqcoe7G393000, Aqcoe2G383800, Aqcoe6G299200, Aqcoe5G027500, Aqcoe3G424800,
Aqcoe5G212300, Aqcoe3G115200, Aqcoe2G190500, Aqcoe5G234200, Aqcoe5G397300, Aqcoe7G311800, Aqcoe1G471600, Aqcoe3G433000, Aqcoe7G046700, Aqcoe7G007100, Aqcoe7G354600, Aqcoe2G167200, Aqcoe1G490200, Aqcoe5G266700, Aqcoe4G241300, Aqcoe1G399600, Aqcoe7G081500, Aqcoe3G397800, Aqcoe6G151600, Aqcoe1G013400, Aqcoe5G151100, Aqcoe6G074000, Aqcoe1G058200, Aqcoe7G241000, Aqcoe3G272700,
Aqcoe6G010400, Aqcoe2G123200, Aqcoe3G272900, Aqcoe7G302300, Aqcoe2G244700, Aqcoe4G314500, Aqcoe5G123300, Aqcoe4G029900, Aqcoe4G128900, Aqcoe1G409800, Aqcoe6G088100, Aqcoe6G033500, Aqcoe0603s0003, Aqcoe7G002900, Aqcoe6G247900, Aqcoe2G294700, Aqcoe6G270100, Aqcoe4G145100, Aqcoe3G152200, Aqcoe2G068900, Aqcoe7G088200, Aqcoe4G106400, Aqcoe3G215400, Aqcoe6G294000, Aqcoe6G074800,
Aqcoe2G295300, Aqcoe2G392000, Aqcoe2G299900, Aqcoe2G381000, Aqcoe4G303000, Aqcoe3G010100

Regulon: Aqcoe2G014200 targets
